L-valine biosynthesis in Flavobacterium tibetense

Class: Amino-acid biosynthesis. Proteins placed by automatic annotation (unreviewed entries).

Sub-pathway: L-valine from pyruvate
Step 4 of 4: branched-chain-amino-acid transaminase (EC 2.6.1.42). Genes: DPN68_01840 (A0A365P4C2)
  L-isoleucine + 2-oxoglutarate = (S)-3-methyl-2-oxopentanoate + L-glutamate [RHEA:24801]
  L-leucine + 2-oxoglutarate = 4-methyl-2-oxopentanoate + L-glutamate [RHEA:18321]
  L-valine + 2-oxoglutarate = 3-methyl-2-oxobutanoate + L-glutamate [RHEA:24813]
